# Toll-like receptor signaling pathway - Remersonia thermophila
KEGG pathway rthe04620
Organism: Remersonia thermophila (Eukaryotes > Fungi > Ascomycetes > Sordariomycetes)
The steps and any description are KEGG's general ones. This genome's genes are matched to them by orthology.
Class: Organismal Systems > Immune system

[Genes]
* VTJ83DRAFT_2990 (98123965): mitogen-activated protein kinase 1/3 [K04371; EC 2.7.11.24]
* VTJ83DRAFT_1727 (98122562): Ras-related C3 botulinum toxin substrate 1 [K04392]
* VTJ83DRAFT_4198 (98125304): p38 MAP kinase [K04441; EC 2.7.11.24]
